Clusters of the STRING functional association network
Organism: Acinetobacter gerneri

Mixed, incl. Glycerophospholipid metabolism, and Peptidoglycan biosynthesis: F960_02889; F960_02888; F960_03016; F960_02276; F960_02041; F960_03884; F960_03883; rlmJ; F960_03881; F960_03880; F960_03190; F960_03191; psd; F960_04237; uppP; glpK; aqpZ; F960_04129; F960_04127; F960_04266; F960_01103; F960_01170; F960_01169; F960_01168; F960_02553; F960_02554; F960_02555; F960_02556; F960_02557; F960_02558; F960_02559; F960_02560; gpsA; F960_00717; plsB; F960_03517; F960_03518; F960_03519; F960_03520; F960_03523; F960_02709; F960_02693; F960_03459; F960_00918; F960_00917; F960_03714; F960_03725; F960_03726; F960_03727; F960_03728; F960_02395
Mixed, incl. Glycerophospholipid metabolism, and ADP binding: F960_03016; F960_02276; F960_02041; F960_03884; F960_03883; rlmJ; F960_03881; F960_03880; F960_03190; F960_03191; psd; F960_04237; glpK; aqpZ; F960_04129; F960_04127; F960_04266; F960_01103; F960_01170; F960_01169; F960_01168; F960_02553; F960_02554; F960_02555; F960_02556; F960_02557; F960_02558; F960_02560; gpsA; F960_00717; plsB; F960_02709; F960_02693; F960_03459; F960_00918; F960_00917; F960_03714; F960_03725; F960_03726; F960_03727; F960_03728; F960_02395
Mixed, incl. Glycerophospholipid metabolism, and ADP binding: F960_02276; F960_02041; glpK; aqpZ; F960_04129; F960_04127; F960_04266; F960_01170; F960_01169; F960_01168; F960_02553; F960_02554; F960_02555; F960_02556; F960_02557; F960_02558; F960_02560; gpsA; plsB; F960_02693; F960_03459; F960_00918; F960_03725; F960_03726; F960_03727; F960_03728; F960_02395
Mixed, incl. Glycerophosphodiester phosphodiesterase domain, and Alditol phosphate metabolic process: F960_02276; F960_02041; glpK; aqpZ; F960_04266; gpsA; plsB; F960_02693; F960_03459; F960_00918; F960_02395
Glycerophosphodiester phosphodiesterase activity, and Alditol phosphate metabolic process: F960_02276; glpK; aqpZ; F960_03459; F960_02395
GPAT/DHAPAT, C-terminal domain, and glycerol-3-phosphate biosynthetic process: F960_02041; gpsA; plsB; F960_02693; F960_00918
Mixed, incl. CDP-alcohol phosphatidyltransferase, and ADP binding: F960_04129; F960_04127; F960_02553; F960_02554; F960_02555; F960_02556; F960_02557; F960_02558; F960_02560; F960_03725; F960_03726; F960_03727; F960_03728
Mixed, incl. Acylglycerol O-acyltransferase activity, and Tyrosine-specific protein phosphatases domain: F960_02553; F960_02554; F960_02556; F960_02557; F960_02558
Mixed, incl. Phosphatidylglycerol metabolic process, and CDP-alcohol phosphatidyltransferase activity: F960_03016; F960_03884; F960_03883; rlmJ; F960_03881; F960_03880; F960_03190; F960_03191; psd; F960_04237; F960_01103; F960_00717; F960_02709; F960_00917; F960_03714
Phospholipid catabolic process: F960_03190; F960_03191; F960_04237; F960_00717; F960_03714
Mixed, incl. Zymogen, and Monosaccharide binding: F960_03884; F960_03883; rlmJ; F960_03881; F960_03880; psd
Acid phosphatase homologues, and Undecaprenyl-diphosphatase UppP: F960_02889; F960_02888; uppP; F960_02559; F960_03517
Mixed, incl. Inositol monophosphatase-like, and Ribosomal large subunit binding: F960_02886; F960_02885; F960_02884; F960_02883; F960_02882; F960_02868; cysQ
Mostly uncharacterized, incl. Carbohydrate derivative transport, and Ketone catabolic process: F960_01679; F960_01680; F960_01681; F960_01682; F960_03902; F960_03901; gloB; F960_02977; F960_02976; F960_01443; F960_01442; F960_01441; F960_01439; recR; F960_01436; F960_01435; F960_01434; F960_01433; F960_00777; F960_00676; F960_00702; F960_00741; F960_00742; F960_00743; F960_00744; F960_03931; F960_04015; F960_00398; mutM; F960_00394; F960_00393
Mixed, incl. Membrane transport protein, and Zinc-finger: F960_02977; F960_02976; F960_01443; F960_01442; F960_01441; F960_01439; recR; F960_01436; F960_01435; F960_01434; F960_01433; F960_00777; F960_00676; F960_03931; F960_00398; mutM; F960_00394; F960_00393
Mixed, incl. Nucleoside recognition, and Uncharacterised MFS-type transporter YbfB: F960_02977; F960_02976; F960_00777; F960_00676; F960_03931
Mixed, incl. Topoisomerases, DnaG-type primases, OLD family nucleases and RecR proteins, and Response to radiation: F960_01441; F960_01439; recR; F960_01436; F960_01435; F960_01434; F960_01433
Mixed, incl. Nucleotide transport, and Ketone catabolic process: F960_01679; F960_01680; F960_01681; F960_01682; gloB; F960_00741; F960_00742; F960_00743; F960_00744; F960_04015
Ketone catabolic process, and Lon protease: F960_01679; F960_01680; F960_01682; gloB; F960_04015
Nucleotide transport, and Patatin-like phospholipase: F960_01681; F960_00741; F960_00742; F960_00743; F960_00744
Mixed, incl. Potassium ion transport, and Dipeptide transport: F960_03029; F960_01624; F960_01623; F960_02194; F960_01319; F960_01318; F960_01403; F960_01402; F960_01401; F960_01136; F960_00639; F960_00638; F960_00637; F960_01530; F960_01531; F960_01532; kup; F960_00530; F960_00527; F960_00526; F960_00475; F960_00474
Mixed, incl. Dipeptide transport, and Phosphatidic acid metabolic process: F960_03029; F960_01624; F960_01623; F960_02194; F960_01319; F960_01318; F960_01136; F960_00639; F960_00638; F960_00637; F960_00475; F960_00474
Mixed, incl. Dipeptide transport, and tryptophan-tRNA ligase activity: F960_02194; F960_01319; F960_01318; F960_00639; F960_00638; F960_00637
Methyltransferase HemK-like, and Peptide chain release factor: ychF; pth; prfA; prmC; prmB
Mixed, incl. Na+/Pi-cotransporter, and MgtC family: F960_03029; F960_01624; F960_01623; F960_01136; F960_00475; F960_00474
Potassium ion transport, and Aldehyde dehydrogenase NAD(P)-dependent: F960_01403; F960_01402; F960_01401; kup; F960_00530; F960_00527; F960_00526
Mixed, incl. Queuosine metabolic process, and YceI-like domain: F960_01648; F960_01647; rnhB; F960_01208; F960_01207; queF; F960_01205; queA; tgt; F960_03906; F960_03063; F960_03062; queG; F960_03058; queH; F960_03101; F960_01493; F960_03388; F960_00916; F960_00872; F960_00871; F960_00868; F960_00867; F960_00866; queE; queC; F960_02476; F960_02475; F960_02474
Mixed, incl. Queuosine metabolic process, and YceI-like domain: F960_01648; F960_01647; rnhB; F960_01208; F960_01207; queF; F960_01205; queA; tgt; F960_03906; F960_03063; F960_03062; queG; F960_03058; queH; F960_03101; F960_01493; queE; queC; F960_02476; F960_02475; F960_02474
Queuosine metabolic process, and ABC-2 type transporter: F960_01208; F960_01207; queF; F960_01205; queA; tgt; F960_01493; queE; queC; F960_02476; F960_02475
Queuosine metabolic process: queF; queA; tgt; F960_01493; queE; queC
Mixed, incl. YceI-like domain, and Flavin monooxygenase FMO: F960_01648; F960_01647; rnhB; F960_03906; queH; F960_03101; F960_02474
Mixed, incl. AAA domain, and AhpC/TSA family: F960_03388; F960_00916; F960_00868; F960_00867; F960_00866
Mixed, incl. RNA repair, and Xylan metabolic process: F960_02365; F960_02364; F960_02363; F960_02360; cca; F960_02356; F960_02355
Mixed, incl. PDZ domain 6, and De novo CTP biosynthetic process: F960_02897; F960_02899; uppS; frr; pyrH
Mixed, incl. Iron-sulfur cluster assembly, and Sulfur relay system: F960_02197; F960_02195; F960_01683; F960_01684; F960_00184; F960_00183; erpA; F960_01979; F960_01696; F960_01697; F960_01698; nudJ; mnmA; hflD; F960_01703; F960_03137; F960_03139; F960_02815; F960_02816; F960_02817; F960_02818; F960_02821; F960_02822; F960_02823; F960_02824; F960_02846; F960_02847; F960_02848; F960_02849; F960_02850; iscS; F960_02852; F960_02853; hscB; F960_02856; F960_01023; F960_01022; F960_01021; F960_01020; F960_03516
Mixed, incl. Iron-sulfur cluster assembly, and Solute-binding protein AdeT 1/2: F960_01683; F960_01684; F960_00184; F960_00183; erpA; F960_01979; F960_02846; F960_02847; F960_02848; F960_02849; F960_02850; iscS; F960_02852; F960_02853; hscB; F960_02856; F960_01023; F960_01022; F960_01021; F960_01020; F960_03516
Iron-sulfur cluster assembly, and Chromosome condensation: F960_02846; F960_02847; F960_02848; F960_02849; F960_02850; iscS; F960_02852; F960_02853; hscB; F960_02856; F960_03516
Mixed, incl. [2Fe-2S] cluster assembly, and FeS cluster insertion protein: F960_02850; iscS; F960_02852; F960_02853; hscB; F960_02856
Mixed, incl. BolA protein, and AAA domain: F960_01684; F960_01979; F960_01023; F960_01022; F960_01021; F960_01020
Mixed, incl. DsrEFH-like, and Nitroreductase Frm2/Hbn1-like: F960_02197; F960_02195; F960_01696; F960_01697; F960_01698; nudJ; mnmA; hflD; F960_01703; F960_03137; F960_03139; F960_02815; F960_02816; F960_02817; F960_02818; F960_02821; F960_02822; F960_02823; F960_02824
